# Nucleotide metabolism > purines

Organism: Solanum lycopersicum
Source: MapMan bin assignment (MapMan store resource 539)

Nucleotide metabolism > purines > ribonucleotide (RN) anabolism (12):
- IMPCHase (putative inosine monophosphate cyclohydrolase)
- LOC101246417 (phosphoribosylformylglycinamidine cyclo-ligase, chloroplastic/mitochondrial)
- LOC101250934 (amidophosphoribosyltransferase, chloroplastic)
- LOC101252648 (phosphoribosylglycinamide formyltransferase, chloroplastic)
- LOC101255944 (phosphoribosylaminoimidazole carboxylase, chloroplastic)
- LOC101258302 (phosphoribosylaminoimidazole-succinocarboxamide synthase, chloroplastic)
- LOC101258802 (adenylosuccinate synthetase, chloroplastic)
- LOC101263129 (uncharacterized LOC101263129)
- LOC101265372 (phosphoribosylamine--glycine ligase)
- LOC101266758 (amidophosphoribosyltransferase, chloroplastic-like)
- LOC101268249 (probable phosphoribosylformylglycinamidine synthase, chloroplastic/mitochondrial)
- PURA

Nucleotide metabolism > purines > GMP biosynthesis (5):
- LOC101246464 (adenosine monophosphate deaminase)
- LOC101254382 (probable AMP deaminase)
- LOC101256508 (uncharacterized LOC101256508)
- LOC101256716 (N6-mAMP deaminase)
- LOC101266279 (inosine-5'-monophosphate dehydrogenase 2)

Nucleotide metabolism > purines > salvage pathway (5):
- LOC101244800 (adenosine kinase 2)
- LOC101248507 (adenine phosphoribosyltransferase 4)
- LOC101251530 (adenosine kinase 2)
- LOC101262298 (uncharacterized LOC101262298)
- Solyc04g077970

Nucleotide metabolism > purines > phosphotransfers (11):
LOC101246321, LOC101248066, LOC101248270, LOC101251751, LOC101253795, LOC101254478, LOC101261649, LOC101261672, LOC101265630, Solyc02g093990, Solyc05g014980

Nucleotide metabolism > purines > catabolism (12):
LOC100037732, LOC101244906, LOC101245519, LOC101246378, LOC101248901, LOC101252457, LOC101252744, LOC101253420, LOC101257500, LOC101261226, LOC101262693, LOC101266592

Nucleotide metabolism > purines > extracellular ATP (14):
- Solyc10g005450
- LOC101248938 (equilibrative nucleotide transporter 3-like)
- LOC101268182 (probable apyrase 6)
- Solyc01g080560
- LOC101266190 (equilibrative nucleotide transporter 3-like)
- Solyc08g063010
- LOC101259342 (adenine/guanine permease AZG1)
- Solyc01g080580
- Solyc01g080550
- LOC101260123 (adenine/guanine permease AZG2)
- Solyc01g080700
- LOC101249516 (equilibrative nucleotide transporter 3-like)
- LOC101244900 (nucleoside hydrolase 3-like)
- LOC101261275 (equilibrative nucleotide transporter 3-like)

Identifier: 6.1
Parent bin: Nucleotide metabolism
Child terms with annotated genes: Nucleotide metabolism > purines > ribonucleotide (RN) anabolism (12); Nucleotide metabolism > purines > GMP biosynthesis (5); Nucleotide metabolism > purines > salvage pathway (5); Nucleotide metabolism > purines > phosphotransfers (11); Nucleotide metabolism > purines > catabolism (12); Nucleotide metabolism > purines > extracellular ATP (14)
